Protein lipoylation via endogenous pathway in Chryseobacterium arachidis

Class: Protein modification. Proteins placed by automatic annotation (unreviewed entries).

Sub-pathway: protein N(6)-(lipoyl)lysine from octanoyl-[acyl-carrier-protein]
Step 1 of 2: lipoyl(octanoyl) transferase (EC 2.3.1.181). Genes: lipB (SAMN05443633_101493, A0A1M4UGB7)
  octanoyl-[ACP] + L-lysyl-[protein] = N(6)-octanoyl-L-lysyl-[protein] + holo-[ACP] + H(+) [RHEA:17665]
Step 2 of 2: lipoyl synthase (EC 2.8.1.8). Genes: lipA (SAMN05443633_11572, A0A1M5JSG2)
  [[Fe-S] cluster scaffold protein carrying a second [4Fe-4S](2+) cluster] + N(6)-octanoyl-L-lysyl-[protein] + 2 oxidized [2Fe-2S]-[ferredoxin] + 2 S-adenosyl-L-methionine + 4 H(+) = [[Fe-S] cluster scaffold protein] + N(6)-[(R)-dihydrolipoyl]-L-lysyl-[protein] + 4 Fe(3+) + 2 hydrogen sulfide + 2 5'-deoxyadenosine + 2 L-methionine + 2 reduced [2Fe-2S]-[ferredoxin] [RHEA:16585]
